Flagellar assembly - Chitinibacter mangrovi
KEGG pathway cmav02040
Organism: Chitinibacter mangrovi (Prokaryotes > Bacteria > Betaproteobacteria > Chitinibacter)
The steps and any description are KEGG's general ones. This genome's genes are matched to them by orthology.
Only part of this genome's gene assignments is listed here.
Class: Cellular Processes > Cell motility

[Genes]
flgB (ABHF33_04250): flagellar basal-body rod protein FlgB [K02387]
flgC (ABHF33_04245): flagellar basal-body rod protein FlgC [K02388]
flgE (ABHF33_04235): flagellar hook protein FlgE [K02390]
flgF (ABHF33_04230): flagellar basal-body rod protein FlgF [K02391]
flgG (ABHF33_04225): flagellar basal-body rod protein FlgG [K02392]
flgJ (ABHF33_04210): peptidoglycan hydrolase FlgJ [K02395]
flgK (ABHF33_04205): flagellar hook-associated protein 1 [K02396]
flgM (ABHF33_03020): negative regulator of flagellin synthesis FlgM [K02398]
ABHF33_03015: flagellar protein FlgN [K02399]
flhA (ABHF33_11490): flagellar biosynthesis protein FlhA [K02400]
flhB (ABHF33_11495): flagellar biosynthesis protein FlhB [K02401]
ABHF33_01845: flagellin [K02406]
fliD (ABHF33_01835): flagellar hook-associated protein 2 [K02407]
fliD (ABHF33_04930): flagellar hook-associated protein 2 [K02407]
fliE (ABHF33_03145): flagellar hook-basal body complex protein FliE [K02408]
fliF (ABHF33_03140): flagellar M-ring protein FliF [K02409]
fliG (ABHF33_03135): flagellar motor switch protein FliG [K02410]
fliI (ABHF33_03125): flagellum-specific ATP synthase [K02412; EC 7.4.2.8]
fliJ (ABHF33_03120): flagellar protein FliJ [K02413]
fliM (ABHF33_11510): flagellar motor switch protein FliM [K02416]
fliN (ABHF33_11515): flagellar motor switch protein FliN [K02417]
fliO (ABHF33_11520): flagellar protein FliO/FliZ [K02418]
fliP (ABHF33_11525): flagellar biosynthesis protein FliP [K02419]
fliQ (ABHF33_11530): flagellar biosynthesis protein FliQ [K02420]
fliR (ABHF33_11535): flagellar biosynthesis protein FliR [K02421]
fliS (ABHF33_01830): flagellar secretion chaperone FliS [K02422]
rpoD (ABHF33_13210): RNA polymerase primary sigma factor [K03086]
